Heme A biosynthesis in Allopontixanthobacter sediminis

Class: Porphyrin-containing compound metabolism. Proteins placed by automatic annotation (unreviewed entries).

Sub-pathway: heme A from heme O
Step 1 of 1: heme a synthase (EC 1.17.99.9). Genes: ctaA (GRI65_08495, A0A845B2X6)
  Fe(II)-heme o + 2 A + H2O = Fe(II)-heme a + 2 AH2 [RHEA:63388]
